Target: Csnk1g1
Organism: Mus musculus (translated from human by orthology)
Identifier: Q8BTH8
Protein name: Casein kinase I isoform gamma-1

Regulation collected from pathway and interaction resources:
Dvl3 (Segment polarity protein dishevelled homolog DVL-3) activates Csnk1g1 [SignaLink3; PMID 10535959, 23331499]
Amer1 (APC membrane recruitment protein 1) activates Csnk1g1 [SIGNOR; PMID 21304492]
Ar (Androgen receptor) regulates transcription of Csnk1g1 [HTRIdb; PMID 20610535]
Binding partners, no direction known: Apba1 [CA1, Cui2007, Wang; PMID 12040031]; Caskin1 [CA1, Cui2007, Wang; PMID 12040031]; Csnk1g2 [HINT, IntAct; PMID 32707033, 33961781]